EMBL GEMs Sulfitobacter noctilucae NB 68: Reactions with no subsystem
Organism: Sulfitobacter noctilucae NB 68
14 reactions and 10 genes.

reaction | equation | compartment | EC | gene rule | PMID
Alcohol dehydrogenase (propanol) | NAD+ + 1-Propanol <-> H+ + NADH + Propanal | cytosol | 1.1.1.202 | WP_025051629.1 or WP_025052491.1 | -
Arsenate reductase (thioredoxin) | Arsenate + Reduced thioredoxin -> Arsenite + H2O + Oxidized thioredoxin | cytosol | 1.20.4.4 | WP_025052047.1 | -
3 hydroxyacyl CoA dehydratase  3 hydroxydodecanoyl CoA | (S)-3-Hydroxydodecanoyl-CoA <-> H2O + Trans Dodec 2 enoyl CoA | cytosol | - | WP_025052498.1 | -
Glutaredoxin reductase | Glutaredoxin (oxidized) + 2 Reduced glutathione -> Glutaredoxin (reduced) + Oxidized glutathione | cytosol | 1.8.4.2 | WP_025051766.1 | -
SCYSSL | 2 Reduced glutathione + S-Sulfo-L-cysteine <-> L-Cysteine + Oxidized glutathione + H+ + Sulfite | cytosol | - | - | -
Biomass reaction | 0.000215957 10-Formyltetrahydrofolate + 0.497466 L-Alanine + 0.000215957 S-Adenosyl-L-methionine + 0.286451 L-Arginine + 0.233442 L-Asparagine + 0.233442 L-Aspartate + 52.4155 ATP + 0.00504062 Calcium + 0.00504062 Chloride + 0.000557809 CoA + 9.68419e-05 Co2+ + 0.129292 CTP + 0.000686609 Cu2+ + 0.0886878 L-Cysteine + 0.0253397 DATP + 0.0261638 DCTP + 0.0261638 DGTP + 0.0253397 DTTP + 0.000215957 FAD + 0.00650293 Fe2+ + 0.00756142 Fe3+ + 0.254849 L-Glutamine + 0.254849 L-Glutamate + 0.59329 Glycine + 0.208303 GTP + 47.0666 H2O + 0.0917461 L-Histidine + 0.281354 L-Isoleucine + 0.189029 Potassium + 0.436303 L-Leucine + 0.332324 L-Lysine + 0.148832 L-Methionine + 0.00840103 Magnesium + 0.000215957 5,10-Methylenetetrahydrofolate + 0.000669178 Mn2+ + 9.68419e-05 Menaquinol 8 + 0.00177318 NAD+ + 0.000432883 NADP+ + 0.179414 L-Phenylalanine + 0.214074 L-Proline + 0.000215957 Pyridoxal 5'-phosphate + 0.000215957 Riboflavin + 0.208977 L-Serine + 0.004201 Sulfate + 0.000215957 5,6,7,8-Tetrahydrofolate + 0.000215957 Thiamine diphosphate + 0.245675 L-Threonine + 0.0550478 L-Tryptophan + 0.133541 L-Tyrosine + 0.0968419 Undecaprenyl-diphospho-N-acetylmuramoyl-(N-acetylglucosamine)-L-ala-D-glu-meso-2,6-diaminopimeloyl-D-ala-D-ala + 0.139553 UTP + 0.409798 L-Valine + 0.000330231 Zinc -> 52.2462 ADP + 52.2462 H+ + 52.242 Phosphate + 0.749462 Diphosphate | cytosol | - | - | -
3 hydroxyacyl CoA dehydrogenase  acetoacetyl CoA | Acetoacetyl-CoA + H+ + NADH <-> NAD+ + S 3 Hydroxybutyryl CoA | cytosol | - | WP_025051326.1 | -
3 hydroxyacyl CoA dehydratase  3 hydroxybutanoyl CoA | S 3 Hydroxybutyryl CoA <-> Crotonoyl-CoA + H2O | cytosol | - | WP_025052498.1 | -
HOPNTAL3 | 4-Hydroxy-2-oxopentanoate -> Acetaldehyde + Pyruvate | cytosol | 4.1.3.39 | - | -
3-ketoacyl-CoA thiolase | 3-Oxohexanoyl-CoA + CoA -> Acetyl-CoA + Butanoyl-CoA | cytosol | 2.3.1.9 | WP_025050159.1 | -
Hydroxymethylglutaryl CoA synthase (ir) | Acetoacetyl-CoA + Acetyl-CoA + H2O -> CoA + H+ + Hydroxymethylglutaryl CoA | cytosol | 2.3.3.10 | - | -
Phosphoglycerate kinase | 3-Phospho-D-glyceroyl phosphate + ADP <-> 3-Phospho-D-glycerate + ATP | cytosol | - | WP_025052704.1 | -
Phosphoglycerate mutase | 3-Phospho-D-glycerate <-> D-Glycerate 2-phosphate | cytosol | 5.4.2.12 | WP_025050993.1 | -
Xylose isomerase | D-Fructose -> D-Glucose | cytosol | 5.3.1.5 | WP_025052036.1 | -

Genes: WP_025051629.1, WP_025052491.1, WP_025052047.1, WP_025052498.1, WP_025051766.1, WP_025051326.1, WP_025050159.1, WP_025052704.1, WP_025050993.1, WP_025052036.1